# Cytoskeleton organisation > nuclear dynamics > nuclear shape determination > lamin-like protein (CRWN)

Organism: Sorghum bicolor
Source: MapMan bin assignment (PLAZA 5.0)

Genes assigned to this bin (2):
- LOC110434066 (protein CROWDED NUCLEI 4-like)
- LOC110434435 (protein CROWDED NUCLEI 1)

Identifier: 20.4.3.1
Parent bin: Cytoskeleton organisation > nuclear dynamics > nuclear shape determination
